Pathway: Gastric acid secretion - Dipodomys spectabilis (banner-tailed kangaroo rat)
KEGG pathway dsp04971
Organism: Dipodomys spectabilis (banner-tailed kangaroo rat) (Eukaryotes > Animals > Mammals > Rodents)
Genes are placed on KEGG's reference pathway by orthology. The organism may not use every step.
Class: Organismal Systems > Digestive system

Interactions and regulation (reference wiring, genes placed by orthology):
  Acetylcholine activates Chrm3.
  Chrm3 activates Gnaq.
  Gnaq activates Plcb3 group (Plcb3, Plcb2, Plcb1, Plcb4).
  Plcb3 group activates D-myo-Inositol 1,4,5-trisphosphate.
  D-myo-Inositol 1,4,5-trisphosphate activates Itpr1/Itpr2/Itpr3.
  Diacylglycerol activates Plcb3 group and Prkca/Prkcb/Prkcg.
  Prkca/Prkcb/Prkcg activates Ezr by phosphorylation.
  Ezr binds Actg1/Actb.
  Gast activates Cckbr.
  Cckbr activates Gnaq.
  Calcium cation activates Calm2 group (Calm2, Calml3, Calml5, Calm1, Calml4, Calm3, 122124059 [CALM], 122126861 [CALM]).
  Calm2 group activates Camk2g group (Camk2g, Camk2a, Camk2d, Camk2b) and Mylk group (Mylk, Mylk3, Mylk4, Mylk2).
  Sst activates Sstr2.
  Sstr2 activates Gnai2/Gnai3/Gnai1.
  Gnai2/Gnai3/Gnai1 inhibits Adcy1 group (Adcy1, Adcy2, Adcy3, Adcy4, Adcy5, Adcy6, Adcy7, Adcy8, Adcy9).
  Adcy1 group activates 3',5'-Cyclic AMP.
  3',5'-Cyclic AMP activates Prkacb/Prkaca.
  3',5'-Cyclic AMP indirectly activates Kcne2/Kcnq1 and Kcnj1 group (Kcnj1, Kcnj2, Kcnj10, Kcnj16).
  Prkacb/Prkaca activates Ezr by phosphorylation.
  Histamine activates Hrh2.
  Hrh2 activates 122124612 [GNAS]/122124614 [GNAS].
  122124612 [GNAS]/122124614 [GNAS] activates Adcy1 group.

Genes:
  Mylk (122096833): myosin light chain kinase, smooth muscle isoform X1 [K00907; EC 2.7.11.18]
  Mylk3 (122096857): myosin light chain kinase 3 [K00907; EC 2.7.11.18]
  Mylk4 (122108431): myosin light chain kinase family member 4 [K00907; EC 2.7.11.18]
  Mylk2 (122120488): myosin light chain kinase 2, skeletal/cardiac muscle [K00907; EC 2.7.11.18]
  Atp1a3 (122097361): sodium/potassium-transporting ATPase subunit alpha-3 [K01539; EC 7.2.2.13]
  Atp1a4 (122109204): sodium/potassium-transporting ATPase subunit alpha-4 [K01539; EC 7.2.2.13]
  122109693: sodium/potassium-transporting ATPase subunit alpha-2 isoform X1 [K01539; EC 7.2.2.13]
  Atp1a1 (122118322): sodium/potassium-transporting ATPase subunit alpha-1 isoform X1 [K01539; EC 7.2.2.13]
  Atp1b3 (122095270): sodium/potassium-transporting ATPase subunit beta-3 [K01540]
  Atp1b4 (122095401): protein ATP1B4 isoform X1 [K01540]
  122098267: sodium/potassium-transporting ATPase subunit beta-3-like [K01540]
  Atp1b2 (122100434): sodium/potassium-transporting ATPase subunit beta-2 [K01540]
  Atp1b1 (122103692): sodium/potassium-transporting ATPase subunit beta-1 [K01540]
  Atp4a (122097466): potassium-transporting ATPase alpha chain 1 [K01542; EC 7.2.2.19]
  Atp4b (122122856): potassium-transporting ATPase subunit beta [K01543; EC 7.2.2.19]
  Calm2 (122104536): calmodulin-2 [K02183]
  Calml3 (122113235): calmodulin-like protein 3 [K02183]
  Calml5 (122113280): calmodulin-like protein 5 [K02183]
  Calm1 (122118832): calmodulin-1 [K02183]
  Calml4 (122122996): calmodulin-like protein 4 isoform X1 [K02183]
  122124059: calmodulin-1-like [K02183]
  Calm3 (122125740): calmodulin-3 [K02183]
  122126861: calmodulin-like [K02183]
  Prkca (122128350): protein kinase C alpha type [K02677; EC 2.7.11.13]
  Chrm3 (122112994): muscarinic acetylcholine receptor M3 [K04131]
  Hrh2 (122094998): histamine receptor H2 [K04150]
  Cckbr (122117769): cholecystokinin B receptor [K04195]
  Sstr2 (122102233): somatostatin receptor 2 [K04218]
  Prkacb (122104508): cAMP-dependent protein kinase catalytic subunit beta isoform X1 [K04345; EC 2.7.11.11]
  Prkaca (122119798): cAMP-dependent protein kinase catalytic subunit alpha isoform X1 [K04345; EC 2.7.11.11]
  Camk2g (122116510): calcium/calmodulin-dependent protein kinase type II subunit gamma isoform X1 [K04515; EC 2.7.11.17]
  Camk2a (122118130): calcium/calmodulin-dependent protein kinase type II subunit alpha isoform X1 [K04515; EC 2.7.11.17]
  Camk2d (122123175): calcium/calmodulin-dependent protein kinase type II subunit delta isoform X1 [K04515; EC 2.7.11.17]
  Camk2b (122128054): calcium/calmodulin-dependent protein kinase type II subunit beta [K04515; EC 2.7.11.17]
  Gnai2 (122095572): guanine nucleotide-binding protein G(i) subunit alpha-2 [K04630]
  Gnai3 (122105366): guanine nucleotide-binding protein G(i) subunit alpha-3 [K04630]
  Gnai1 (122111882): guanine nucleotide-binding protein G(i) subunit alpha-1 [K04630]
  122124612: guanine nucleotide-binding protein G(s) subunit alpha isoform X1 [K04632]
  122124614: neuroendocrine secretory protein 55-like [K04632]
  Gnaq (122095118): guanine nucleotide-binding protein G(q) subunit alpha [K04634]
  Kcne2 (122114307): potassium voltage-gated channel Isk-related subfamily E member 2 [K04896]
  Kcnk2 (122109571): potassium channel subfamily K member 2 [K04913]
  Kcnk10 (122118708): potassium channel subfamily K member 10 [K04920]
  Kcnq1 (122102057): potassium voltage-gated channel KQT-like subfamily member 1 [K04926]
  Itpr1 (122108136): inositol 1,4,5-trisphosphate receptor type 1 isoform X1 [K04958]
  Itpr2 (122100994): inositol 1,4,5-trisphosphate receptor type 2 [K04959]
  Itpr3 (122111510): inositol 1,4,5-trisphosphate receptor type 3 isoform X1 [K04960]
  Kcnj1 (122104203): ATP-sensitive inward rectifier potassium channel 1 isoform X1 [K04995]
  Kcnj2 (122098679): inward rectifier potassium channel 2 [K04996]
  Kcnj10 (122109628): potassium inwardly-rectifying channel subfamily J member 10 [K05003]
  Kcnj16 (122098678): potassium inwardly-rectifying channel subfamily J member 16 [K05009]
  Cftr (122121761): cystic fibrosis transmembrane conductance regulator [K05031; EC 5.6.1.6]
  Sst (122099490): somatostatin [K05237]
  Actg1 (122099409): actin, cytoplasmic 2 [K05692]
  Actb (122113601): actin, cytoplasmic 1 [K05692]
  Slc9a1 (122115294): sodium/hydrogen exchanger 1 [K05742]
  Plcb3 (122105124): 1-phosphatidylinositol 4,5-bisphosphate phosphodiesterase beta-3 [K05858; EC 3.1.4.11]
  Plcb2 (122114401): 1-phosphatidylinositol 4,5-bisphosphate phosphodiesterase beta-2 isoform X1 [K05858; EC 3.1.4.11]
  Plcb1 (122120299): 1-phosphatidylinositol 4,5-bisphosphate phosphodiesterase beta-1 isoform X1 [K05858; EC 3.1.4.11]
  Plcb4 (122120360): 1-phosphatidylinositol 4,5-bisphosphate phosphodiesterase beta-4 [K05858; EC 3.1.4.11]
  Ezr (122127539): ezrin isoform X1 [K08007]
  Adcy1 (122128067): adenylate cyclase type 1 [K08041; EC 4.6.1.1]
  Adcy2 (122120987): adenylate cyclase type 2 [K08042; EC 4.6.1.1]
  Adcy3 (122122500): adenylate cyclase type 3 isoform X1 [K08043; EC 4.6.1.1]
  Adcy4 (122113375): adenylate cyclase type 4 [K08044; EC 4.6.1.1]
  Adcy5 (122097950): adenylate cyclase type 5 [K08045; EC 4.6.1.1]
  Adcy6 (122106258): adenylate cyclase type 6 isoform X1 [K08046; EC 4.6.1.1]
  Adcy7 (122119361): adenylate cyclase type 7 isoform X1 [K08047; EC 4.6.1.1]
  Adcy8 (122125337): adenylate cyclase type 8 isoform X1 [K08048; EC 4.6.1.1]
  Adcy9 (122123783): adenylate cyclase type 9 isoform X1 [K08049; EC 4.6.1.1]
  Gast (122103479): gastrin [K13768]
  Slc4a2 (122105880): anion exchange protein 2 isoform X1 [K13855]
  Slc9a4 (122121320): sodium/hydrogen exchanger 4 [K13961]
  Slc26a7 (122102444): anion exchange transporter [K13962]
  122096727: carbonic anhydrase 2 [K18245; EC 4.2.1.1]
  Prkcb (122116145): protein kinase C beta type isoform X1 [K19662; EC 2.7.11.13]
  Prkcg (122110671): protein kinase C gamma type isoform X1 [K19663; EC 2.7.11.13]
